A KEGG organism pathway
Organism: Yinghuangia sp. ASG 101 (Prokaryotes > Bacteria > Actinomycetota > Yinghuangia)
The steps and any description are KEGG's general ones. This genome's genes are matched to them by orthology.

Genes
rplA (LO772_14195): large subunit ribosomal protein L1 [K02863]
rplJ (LO772_14190): large subunit ribosomal protein L10 [K02864]
rplK (LO772_14200): large subunit ribosomal protein L11 [K02867]
rplN (LO772_14095): large subunit ribosomal protein L14 [K02874]
rplO (LO772_14050): large subunit ribosomal protein L15 [K02876]
rplP (LO772_14110): large subunit ribosomal protein L16 [K02878]
rplQ (LO772_13995): large subunit ribosomal protein L17 [K02879]
rplR (LO772_14065): large subunit ribosomal protein L18 [K02881]
rplT (LO772_28405): large subunit ribosomal protein L20 [K02887]
rplU (LO772_23220): large subunit ribosomal protein L21 [K02888]
rplV (LO772_14120): large subunit ribosomal protein L22 [K02890]
rplW (LO772_14135): large subunit ribosomal protein L23 [K02892]
rplX (LO772_14090): large subunit ribosomal protein L24 [K02895]
LO772_13495: 50S ribosomal protein L25/general stress protein Ctc [K02897]
rpmA (LO772_23225): large subunit ribosomal protein L27 [K02899]
rpmB (LO772_10340): large subunit ribosomal protein L28 [K02902]
rpmB (LO772_11400): large subunit ribosomal protein L28 [K02902]
rpmB (LO772_30280): large subunit ribosomal protein L28 [K02902]
rpmB (LO772_32955): large subunit ribosomal protein L28 [K02902]
rpmC (LO772_14105): large subunit ribosomal protein L29 [K02904]
rplC (LO772_14145): large subunit ribosomal protein L3 [K02906]
rpmD (LO772_14055): large subunit ribosomal protein L30 [K02907]
rpmF (LO772_10350): large subunit ribosomal protein L32 [K02911]
rpmF (LO772_11365): large subunit ribosomal protein L32 [K02911]
rpmF (LO772_30290): large subunit ribosomal protein L32 [K02911]
rpmF (LO772_32965): large subunit ribosomal protein L32 [K02911]
rpmG (LO772_05710): large subunit ribosomal protein L33 [K02913]
rpmG (LO772_10320): large subunit ribosomal protein L33 [K02913]
rpmG (LO772_14255): large subunit ribosomal protein L33 [K02913]
rpmG (LO772_30260): large subunit ribosomal protein L33 [K02913]
rpmG (LO772_32935): large subunit ribosomal protein L33 [K02913]
rpmH (LO772_17915): large subunit ribosomal protein L34 [K02914]
rpmI (LO772_28400): large subunit ribosomal protein L35 [K02916]
rpmJ (LO772_14020): large subunit ribosomal protein L36 [K02919]
rplD (LO772_14140): large subunit ribosomal protein L4 [K02926]
rplE (LO772_14085): large subunit ribosomal protein L5 [K02931]
rplF (LO772_14070): large subunit ribosomal protein L6 [K02933]
rplL (LO772_14185): large subunit ribosomal protein L7/L12 [K02935]
rplI (LO772_18090): large subunit ribosomal protein L9 [K02939]
rpsA (LO772_24995): small subunit ribosomal protein S1 [K02945]
rpsK (LO772_14010): small subunit ribosomal protein S11 [K02948]
rpsL (LO772_14170): small subunit ribosomal protein S12 [K02950]
rpsM (LO772_14015): small subunit ribosomal protein S13 [K02952]
rpsO (LO772_23845): small subunit ribosomal protein S15 [K02956]
rpsP (LO772_11280): small subunit ribosomal protein S16 [K02959]
rpsQ (LO772_14100): small subunit ribosomal protein S17 [K02961]
rpsR (LO772_10330): small subunit ribosomal protein S18 [K02963]
rpsR (LO772_18085): small subunit ribosomal protein S18 [K02963]
rpsR (LO772_30270): small subunit ribosomal protein S18 [K02963]
rpsR (LO772_32945): small subunit ribosomal protein S18 [K02963]
rpsS (LO772_14125): small subunit ribosomal protein S19 [K02965]
rpsB (LO772_23610): small subunit ribosomal protein S2 [K02967]
rpsC (LO772_14115): small subunit ribosomal protein S3 [K02982]
rpsD (LO772_05560): small subunit ribosomal protein S4 [K02986]
rpsD (LO772_14005): small subunit ribosomal protein S4 [K02986]
rpsE (LO772_14060): small subunit ribosomal protein S5 [K02988]
rpsF (LO772_18075): small subunit ribosomal protein S6 [K02990]
rpsG (LO772_14165): small subunit ribosomal protein S7 [K02992]
rpsH (LO772_14075): small subunit ribosomal protein S8 [K02994]
rpsI (LO772_13975): small subunit ribosomal protein S9 [K02996]

Name of this pathway: Ribosome - Yinghuangia sp. ASG 101
KEGG pathway yia03010
Class: Genetic Information Processing > Translation
